Organism: Pisum sativum
Source: MapMan bin assignment (PLAZA 5.0)

Genes assigned to this bin (1):
- Psat4g109520

MapMan bin: Protein homeostasis > ubiquitin-proteasome system > ubiquitin-fold protein deconjugation > ubiquitin deconjugation > UBP deubiquitinase activities > deubiquitinase (UBP23)
Identifier: 19.2.3.1.1.8
Parent bin: Protein homeostasis > ubiquitin-proteasome system > ubiquitin-fold protein deconjugation > ubiquitin deconjugation > UBP deubiquitinase activities
